Putrescine degradation in Camelus ferus

Class: Amine and polyamine degradation. Proteins placed by automatic annotation (unreviewed entries).

Sub-pathway: N-acetylputrescine from putrescine
Step 1 of 1: diamine N-acetyltransferase (EC 2.3.1.57). Genes: SAT1 (A0A8B8SNG2)
  an alkane-alpha,omega-diamine + acetyl-CoA = an N-acetylalkane-alpha,omega-diamine + CoA + H(+) [RHEA:11116]
  spermine + acetyl-CoA = N(1)-acetylspermine + CoA + H(+) [RHEA:33099]
  spermidine + acetyl-CoA = N(1)-acetylspermidine + CoA + H(+) [RHEA:28150]
